EMBL GEMs Saccharomonospora paurometabolica YIM 90007: Amino acids and related molecules
Organism: Saccharomonospora paurometabolica YIM 90007
7 reactions and 5 genes.
The model file names no subsystems; reactions are grouped by the subsystem or pathway that their identifiers have in BiGG, VMH, KEGG or MetaCyc, so a group may be only a fragment of its pathway.

- L-Arginine + H2O => Urea + L Ornithine in the cytosol. Arginase (EC 3.5.3.1), encoded by WP_028662575.1.
- 2-Oxoglutarate + L Ornithine => L-Glutamate + L-Glutamate 5-semialdehyde in the cytosol. Ornithine transaminase (EC 2.6.1.13), encoded by WP_007024051.1.
- (R)-2,3-Dihydroxy-3-methylpentanoate => H2O + R 2 Oxo 3 methylpentanoate in the cytosol. Dihydroxy acid dehydratase  2 3 dihydroxy 3 methylpentanoate, no gene assigned.
- H2O + L-Isoleucine + Nicotinamide adenine dinucleotide <=> H+ + Nicotinamide adenine dinucleotide - reduced + Ammonium + R 2 Oxo 3 methylpentanoate in the cytosol. Isoleucine dehydrogenase (EC 1.4.1.20, 1.4.1.9), encoded by WP_007025399.1.
- Reduced glutathione + H2O <=> Cys-Gly + L-Glutamate in the extracellular space. Gamma glutamyltransferase (EC 3.4.19, 3.4.19.13), encoded by WP_007025053.1.
- H2O + S-Ribosyl-L-homocysteine => L-Homocysteine + D-Ribose in the cytosol. 5 deoxyribos 5 ylhomocysteinase (EC 4.4.1.21), no gene assigned.
- L-Cysteine + H2O => H+ + Hydrogen sulfide + Ammonium + Pyruvate in the cytosol. Tryptophanase  L cysteine (EC 4.4.1.1, 4.4.1.28, 4.4.1.8), encoded by WP_028662477.1.

Genes: WP_028662575.1, WP_007025053.1, WP_007025399.1, WP_007024051.1, WP_028662477.1